# 3-ketoacyl-CoA thiolase, mitochondrial (ACAA2, UniProt B4X9P2)

Organism: Bos taurus
EC: 2.3.1.16
Copies in the complex: 4

## Reactions catalysed
Tetradecanoyl-CoA  + Acetyl-CoA <=> 3-Oxohexadecanoyl-CoA + Coenzyme A
Lauroyl-CoA + Acetyl-CoA => 3-Oxotetradecanoyl-CoA + Coenzyme A
Decanoyl-CoA + Acetyl-CoA => 3-Oxododecanoyl-CoA + Coenzyme A
Octanoyl-CoA + Acetyl-CoA <=> 3-Oxodecanoyl-CoA + Coenzyme A
Acetyl-CoA + Hexanoyl-CoA <=> 3-Oxooctanoyl-CoA + Coenzyme A
Acetyl-CoA + Butyryl-CoA => 3-Oxohexanoyl-CoA + Coenzyme A
Coenzyme A + Acetoacetyl-CoA => 2 Acetyl-CoA
2-Methylacetoacetyl-CoA + Coenzyme A => Propionyl-CoA + Acetyl-CoA
3-Oxooctadecanoyl-CoA + Coenzyme A => Palmityl-CoA + Acetyl-CoA

## Function
Abolishes BNIP3-mediated apoptosis and mitochondrial damage.